Pathway: Herpes simplex virus 1 infection - Cinclus cinclus (white-throated dipper)
KEGG pathway ccic05168
Organism: Cinclus cinclus (white-throated dipper) (Eukaryotes > Animals > Birds > Passeriformes)
Projected from a reference pathway through KEGG orthologs, so not all of it need apply to this organism.
Only part of this genome's gene assignments is listed here.
Class: Human Diseases > Infectious disease: viral

Interactions and regulation (reference wiring, genes placed by orthology):
Key: -> activation, -| inhibition, => induced expression, =| repressed expression, --- binding, -+- dissociation, ..> indirect effect, -/- lost interaction, ... state change.
TRAF2/TRAF5 ..> CHUK/IKBKB/IKBKG (phosphorylation)
CHUK/IKBKB/IKBKG phosphorylates NFKBIA
the complex of ITGA5 + ITGB3 -> SRC
SRC -> SYK
SYK -> CARD9
TLR2/134044494 [TLR2] -> MYD88
MYD88 -> the complex of IRAK4 + TRAF6
the complex of IRAK4 + TRAF6 -> CHUK; the complex of TAB1/TAB2 + MAP3K7
the complex of TAB1/TAB2 + MAP3K7 -> CHUK/IKBKB/IKBKG
CHUK -> IRF7
IRF7 => 134056841 [IFNA]; 134056599 [IFNB] group (134056599 [IFNB], 134056604 [IFNB], 134056605 [IFNB], 134056606 [IFNB], 134056608 [IFNB], 134056609 [IFNB], 134056620 [IFNB])
NFKB1/RELA => 134041185 [BIRC2_3]; NFKB1; RELA
C3 --- C5
TLR3 -> TICAM1
TICAM1 -> the complex of IRAK4 + TRAF6
NFKB1/RELA => IL1B; 134052607 [CCL5]; IL6; 134057092 [TNF]; IL12A/IL12B/134044177 [IL12B]
RIGI -> MAVS
MAVS -> the complex of IRAK4 + TRAF6; TRAF3
TRAF3 -> the complex of IKBKE + TBK1
the complex of IKBKE + TBK1 -> IRF7 (phosphorylation)
IFIH1 -> MAVS
CGAS -> Cyclic GMP-AMP
TBK1 -> IRF7
EIF2AK2 phosphorylates EIF2S1
PPP1CB/PPP1CA/PPP1CC -| EIF2S1 (dephosphorylation)
2-5A -> RNASEL
134056841 [IFNA] group (134056841 [IFNA], 134056599 [IFNB], 134056604 [IFNB], 134056605 [IFNB], 134056606 [IFNB], 134056608 [IFNB], 134056609 [IFNB], 134056620 [IFNB]) -> IFNAR1/IFNAR2
IFNAR1/IFNAR2 --- JAK1/134055407 [TYK2]
JAK1/134055407 [TYK2] -> STAT1/STAT2 (phosphorylation)
STAT1/STAT2 => EIF2AK2
IFNG -> IFNGR1/IFNGR2
IFNGR1/IFNGR2 --- JAK1/JAK2
JAK1/JAK2 -> STAT1 (phosphorylation)
STAT1 => EIF2AK2
SOCS3 -| JAK1/134055407 [TYK2]
134055488 [IRF9] --- STAT1/STAT2
134055726 [ABCB2]/134055755 [ABCB3] --- the complex of PDIA3 + CALR
the complex of PDIA3 + CALR --- 134055826 [MHC1]
134055826 [MHC1] --- B2M
CD74 --- 134055778 [MHC2]/134055802 [MHC2]
SRPK1 -> SRSF1 group (SRSF1, SRSF2, SRSF3, SRSF5, SRSF6, SRSF4, 134045836 [SRSF4_5_6], 134042790 [SRSF7]) (phosphorylation)
PIK3CB group (PIK3CB, PIK3CA, PIK3CD, PIK3R3, PIK3R2, PIK3R1) -> Phosphatidylinositol-3,4,5-trisphosphate
Phosphatidylinositol-3,4,5-trisphosphate -> AKT3/AKT1
AKT3/AKT1 -| the complex of TSC1 + TSC2
the complex of TSC1 + TSC2 -| RHEB
RHEB -> MTOR
MTOR -| EIF4EBP1
FASLG -> FAS
FAS -> FADD
FADD -> 134047130 [CASP8]/134047475 [CASP8]
134047130 [CASP8]/134047475 [CASP8] -> CASP3; BID
BID -> BAK1
BAK1 -> 134045773 [CYC]
134045773 [CYC] -> CASP9
CASP9 -> CASP3
134057092 [TNF] -> TNFRSF1A
TNFRSF1A -> TRADD (indirect effect)
TRADD -> FADD
BCL2 -| BAK1
APAF1 -> CASP9

Genes:
PIK3CB (134047620): (RefSeq) phosphatidylinositol 4,5-bisphosphate 3-kinase catalytic subunit beta isoform [K00922; EC 2.7.1.153]
PIK3CA (134047947): (RefSeq) phosphatidylinositol 4,5-bisphosphate 3-kinase catalytic subunit alpha isoform [K00922; EC 2.7.1.153]
PIK3CD (134052955): (RefSeq) phosphatidylinositol 4,5-bisphosphate 3-kinase catalytic subunit delta isoform isoform X1 [K00922; EC 2.7.1.153]
RNASEL (134046662): ribonuclease L [K01165]
APAF1 (134043702): apoptotic protease-activating factor [K02084]
BCL2 (134047939): apoptosis regulator Bcl-2 [K02161]
CASP3 (134044374): (RefSeq) caspase-3 [K02187; EC 3.4.22.56]
FADD (134044981): FAS-associated death domain protein [K02373]
NFKB1 (134044035): nuclear factor NF-kappa-B p105 subunit [K02580]
PIK3R3 (134046964): phosphoinositide-3-kinase regulatory subunit alpha/beta/delta [K02649]
PIK3R2 (134054260): phosphoinositide-3-kinase regulatory subunit alpha/beta/delta [K02649]
PIK3R1 (134057041): phosphoinositide-3-kinase regulatory subunit alpha/beta/delta [K02649]
134057092: tumor necrosis factor superfamily, member 2 [K03156]
TNFRSF1A (134056323): tumor necrosis factor receptor superfamily member 1A [K03158]
TRADD (134048444): tumor necrosis factor receptor type 1-associated DEATH domain protein [K03171]
TRAF2 (134051860): (RefSeq) TNF receptor-associated factor 2 isoform X1 [K03173; EC 2.3.2.27]
TRAF3 (134045718): TNF receptor-associated factor 3 [K03174]
TRAF6 (134045335): (RefSeq) TNF receptor-associated factor 6 isoform X1 [K03175; EC 2.3.2.27]
EIF2S1 (134045047): translation initiation factor 2 subunit 1 [K03237]
EIF2B1 (134050885): translation initiation factor eIF-2B subunit alpha [K03239]
EIF2B5 (134047769): translation initiation factor eIF-2B subunit epsilon [K03240]
EIF2B3 (134046493): translation initiation factor eIF-2B subunit gamma [K03241]
EIF2B4 (134042348): translation initiation factor eIF-2B subunit delta [K03680]
EIF2B2 (134045388): translation initiation factor eIF-2B subunit beta [K03754]
C3 (134055446): complement component 3 [K03990]
C5 (134051643): complement component 5 [K03994]
FASLG (134046934): tumor necrosis factor ligand superfamily member 6 [K04389]
FAS (134046286): tumor necrosis factor receptor superfamily member 6 [K04390]
134047130: caspase-8-like [K04398; EC 3.4.22.61]
134047475: caspase-8-like [K04398; EC 3.4.22.61]
CASP9 (134052946): (RefSeq) caspase-9 [K04399; EC 3.4.22.62]
TAB1 (134043216): TAK1-binding protein 1 [K04403]
TAB2 (134041937): TAK1-binding protein 2 [K04404]
MAP3K7 (134042471): (RefSeq) mitogen-activated protein kinase kinase kinase 7 isoform X1 [K04427; EC 2.7.11.25]
JAK2 (134056811): (RefSeq) tyrosine-protein kinase JAK2 [K04447; EC 2.7.10.2]
AKT3 (134042645): (RefSeq) RAC-gamma serine/threonine-protein kinase [K04456; EC 2.7.11.1]
AKT1 (134045155): (RefSeq) RAC-alpha serine/threonine-protein kinase [K04456; EC 2.7.11.1]
CHUK (134046469): (RefSeq) inhibitor of nuclear factor kappa-B kinase subunit alpha [K04467; EC 2.7.11.10]
IL1B (134054759): interleukin 1 beta [K04519]
BCL2L1 (134051449): Bcl-2-like 1 (apoptosis regulator Bcl-X) [K04570]
IFNG (134043099): interferon gamma [K04687]
134055488: interferon regulatory factor 9 [K04693]
SOCS3 (134052135): suppressor of cytokine signaling 3 [K04696]
BID (134043020): BH3 interacting domain death agonist [K04726]
MYD88 (134044353): myeloid differentiation primary response protein MyD88 [K04729]
IRAK4 (134043528): (RefSeq) interleukin-1 receptor-associated kinase 4 isoform X1 [K04733; EC 2.7.11.1]
NFKBIA (134045063): NF-kappa-B inhibitor alpha [K04734]
RELA (134055640): transcription factor p65 [K04735]
IFNAR1 (134041431): interferon receptor 1 [K05130]
IFNAR2 (134041432): interferon receptor 2 [K05131]
IFNGR1 (134042557): interferon gamma receptor 1 [K05132]
IFNGR2 (134057944): interferon gamma receptor 2 [K05133]
TLR3 (134044363): toll-like receptor 3 [K05401]
IL6 (134049376): interleukin 6 [K05405]
IL12A (134047956): interleukin 12A [K05406]
TBK1 (134043541): (RefSeq) serine/threonine-protein kinase TBK1 [K05410; EC 2.7.11.10]
134056841: interferon omega-1-like [K05414]
134056599: interferon-like [K05415]
134056604: interferon-like [K05415]
134056605: interferon-like [K05415]
134056606: interferon-like [K05415]
134056608: interferon-like [K05415]
134056609: interferon-like [K05415]
134056620: interferon-like [K05415]
134044177: interleukin 12B [K05425]
IL12B (134049694): interleukin 12B [K05425]
134055726: antigen peptide transporter 1-like [K05653; EC 7.4.2.14]
134055755: antigen peptide transporter 2-like [K05654; EC 7.4.2.14]
SRC (134051552): (RefSeq) proto-oncogene tyrosine-protein kinase Src [K05704; EC 2.7.10.2]
TICAM1 (134054473): toll-like receptor adapter molecule 1 [K05842]
SYK (134056370): (RefSeq) tyrosine-protein kinase SYK [K05855; EC 2.7.10.2]
NECTIN1 (134053633): poliovirus receptor-related protein 1 [K06081]
PPP1CB (134042663): (RefSeq) serine/threonine-protein phosphatase PP1-beta catalytic subunit isoform X1 [K06269; EC 3.1.3.16]
PPP1CA (134044763): (RefSeq) serine/threonine-protein phosphatase PP1-alpha catalytic subunit isoform X1 [K06269; EC 3.1.3.16]
PPP1CC (134050785): (RefSeq) serine/threonine-protein phosphatase PP1-gamma catalytic subunit [K06269; EC 3.1.3.16]
ITGA5 (134057151): integrin alpha 5 [K06484]
ITGB3 (134053389): integrin beta 3 [K06493]
CD74 (134049507): CD74 antigen [K06505]
134055826: MHC class I antigen [K06751]
134055778: class II histocompatibility antigen, B-L beta chain-like [K06752]
134055802: HLA class II histocompatibility antigen, DR alpha chain-like [K06752]
MTOR (134052757): (RefSeq) serine/threonine-protein kinase mTOR [K07203; EC 2.7.11.1]
EIF4EBP1 (134054683): eukaryotic translation initiation factor 4E binding protein 1 [K07205]
TSC1 (134051660): tuberous sclerosis 1 [K07206]
TSC2 (134050414): tuberous sclerosis 2 [K07207]
RHEB (134044455): Ras homolog enriched in brain [K07208]
IKBKB (134054593): (RefSeq) inhibitor of nuclear factor kappa-B kinase subunit beta isoform X1 [K07209; EC 2.7.11.10]
IKBKG (134055638): inhibitor of nuclear factor kappa-B kinase subunit gamma [K07210]
IKBKE (134054043): (RefSeq) inhibitor of nuclear factor kappa-B kinase subunit epsilon [K07211; EC 2.7.11.10]
PTPN11 (134051144): (RefSeq) tyrosine-protein phosphatase non-receptor type 11 isoform X1 [K07293; EC 3.1.3.48]
B2M (134049333): beta-2-microglobulin [K08055]
PDIA3 (134049210): (RefSeq) protein disulfide-isomerase A3 [K08056; EC 5.3.4.1]
CALR (134055482): calreticulin [K08057]
134045773: cytochrome c [K08738]
POU2F3 (134053554): POU domain transcription factor, class 2 [K09364]
POU2F1 (134058197): POU domain transcription factor, class 2 [K09364]
IRF7 (134045395): interferon regulatory factor 7 [K09447]
TRAF5 (134042156): TNF receptor-associated factor 5 [K09849]
PML (134049279): E3 SUMO-protein ligase PML [K10054; EC 2.3.2.-]
TLR2 (134044493): toll-like receptor 2 [K10159]
134044494: toll-like receptor 2 [K10159]
JAK1 (134046985): (RefSeq) tyrosine-protein kinase JAK1 [K11217; EC 2.7.10.2]
134055407: non-receptor tyrosine-protein kinase TYK2-like [K11219; EC 2.7.10.2]
STAT1 (134052358): signal transducer and activator of transcription 1 [K11220]
STAT2 (134054881): signal transducer and activator of transcription 2 [K11221]
134052607: C-C motif chemokine 5 [K12499]
RIGI (134056289): (RefSeq) antiviral innate immune response receptor RIG-I [K12646; EC 5.6.2.6]
IFIH1 (134047172): (RefSeq) interferon-induced helicase C domain-containing protein 1 [K12647; EC 5.6.2.6]
MAVS (134044653): mitochondrial antiviral-signaling protein [K12648]
CARD9 (134051613): caspase recruitment domain-containing protein 9 [K12794]
ALYREF (134052058): THO complex subunit 4 [K12881]
SRSF1 (134052545): serine/arginine-rich splicing factor 1 [K12890]
SRSF2 (134052108): serine/arginine-rich splicing factor 2/8 [K12891]
SRSF3 (134054150): serine/arginine-rich splicing factor 3 [K12892]
SRSF5 (134045776): serine/arginine-rich splicing factor 4/5/6 [K12893]
134045836: serine/arginine-rich splicing factor 4/5/6 [K12893]
SRSF6 (134051307): serine/arginine-rich splicing factor 4/5/6 [K12893]
SRSF4 (134053810): serine/arginine-rich splicing factor 4/5/6 [K12893]
134042790: serine/arginine-rich splicing factor 7 isoform X1 [K12896]
BAK1 (134053973): Bcl-2 homologous antagonist/killer [K14021]
134055680: host cell factor 1 [K14966]
SRPK1 (134054221): (RefSeq) SRSF protein kinase 1 [K15409; EC 2.7.11.1]
134041185: baculoviral IAP repeat-containing protein 2/3 [K16060]
EIF2AK2 (134042624): (RefSeq) interferon-induced, double-stranded RNA-activated protein kinase [K16195; EC 2.7.11.1]
CGAS (134041685): (RefSeq) cyclic GMP-AMP synthase [K17834; EC 2.7.7.86]
HCFC2 (134043579): host cell factor 2 [K27390]
